Organism: Collichthys lucidus. Proteins placed by automatic annotation (unreviewed entries).

Member. Genes: D9C73_012146 (A0A4U5UUW9), D9C73_023842 (A0A4U5VMJ5), D9C73_023851 (A0A4U5VMQ8)
  cholesterol(in) = cholesterol(out) [RHEA:39747]
Member: galactosylceramidase (EC 3.2.1.46); glucosylceramidase (EC 3.2.1.45). Genes: D9C73_016220 (A0A4U5V4E3)
  a beta-D-galactosyl-(1<->1')-N-acylsphing-4-enine + cholesterol = cholesteryl 3-beta-D-galactoside + an N-acylsphing-4-enine [RHEA:70235]
  a beta-D-galactosyl-(1<->1')-N-acylsphing-4-enine + H2O = D-galactose + an N-acylsphing-4-enine [RHEA:14297]
  1-(beta-D-galactosyl)-N-dodecanoylsphing-4-enine + cholesterol = cholesteryl 3-beta-D-galactoside + N-dodecanoylsphing-4-enine [RHEA:70255]
  beta-D-glucosyl-N-(9Z-octadecenoyl)-sphing-4E-enine + cholesterol = N-(9Z-octadecenoyl)-sphing-4-enine + cholesteryl 3-beta-D-glucoside [RHEA:58324]
  a beta-D-glucosyl-(1<->1')-N-acylsphing-4-enine + cholesterol = cholesteryl 3-beta-D-glucoside + an N-acylsphing-4-enine [RHEA:58264]
  a beta-D-glucosyl-(1<->1')-N-acylsphing-4-enine + H2O = an N-acylsphing-4-enine + D-glucose [RHEA:13269]
  cholesteryl 3-beta-D-glucoside + H2O = cholesterol + D-glucose [RHEA:11956]
  a beta-D-xylosyl-(1<->1')-N-acylsphing-4-enine + cholesterol = cholesteryl 3-beta-D-xyloside + an N-acylsphing-4-enine [RHEA:70239]
  beta-D-xylosyl-(1<->1')-N-(9Z-octadecenoyl)-sphing-4-enine + cholesterol = cholesteryl 3-beta-D-xyloside + N-(9Z-octadecenoyl)-sphing-4-enine [RHEA:70251]
  beta-D-glucosyl-(1<->1)-N-octadecanoylsphing-4-enine + cholesterol = cholesteryl 3-beta-D-glucoside + N-octadecanoylsphing-4-enine [RHEA:70311]
  beta-D-glucosyl-N-dodecanoylsphing-4-enine + cholesterol = N-dodecanoylsphing-4-enine + cholesteryl 3-beta-D-glucoside [RHEA:70307]
  beta-D-glucosyl-N-octanoylsphing-4E-enine + cholesterol = N-octanoylsphing-4-enine + cholesteryl 3-beta-D-glucoside [RHEA:70303]
  beta-D-glucosyl-(1<->1')-N-(15Z-tetracosenoyl)-sphing-4-enine + cholesterol = N-(15Z-tetracosenoyl)-sphing-4-enine + cholesteryl 3-beta-D-glucoside [RHEA:70315]

Pathway: cholesterol metabolism (steroid metabolism) in Collichthys lucidus.
